Gut microbiome atlas model msp_0260: Reactions with no subsystem (part 1 of 3)
Organism: Prevotella lascolaii (metagenomic species pangenome msp_0260)
456 reactions.

1. Raffinose:raffinose alpha-D-galactosyltransferase (rxn00031), EC 2.4.1.166
   2 Melitose ⇌ Sucrose + 1F-alpha-D-Galactosylraffinose  (cytosol)

2. CoA:NAD+ oxidoreductase (rxn00067), EC 1.8.1.14
   NADH + H+ + CoA-disulfide → NAD + 2 CoA  (cytosol)

3. Triphosphate phosphohydrolase (rxn00106), EC 3.6.1.25, 3.6.1.1
   Phosphate + PPi → H2O + Triphosphate  (cytosol)

4. ATP:polyphosphate phosphotransferase (rxn00104), EC 2.7.4.1
   ADP + H+ + Triphosphate → ATP + PPi  (cytosol)

5. adenylate kinase (Inorganic triphosphate) (rxn10052), EC 2.7.4.3
   AMP + H+ + Triphosphate ⇌ ADP + PPi  (cytosol)

6. Acetyl-CoA:glycine C-acetyltransferase (rxn00273), EC 2.3.1.29
   CoA + 2-Amino-acetoacetate → Acetyl-CoA + Glycine  (cytosol)

7. Acetyl-CoA:maltose O-acetyltransferase (rxn01133), EC 2.3.1.79
   Acetyl-CoA + Maltose → CoA + Acetyl-maltose  (cytosol)

8. dTDP-4-acetamido-4,6-dideoxy-D-glucose:2-oxoglutarate (rxn01998), EC 2.6.1.33
   CoA + 2-Oxoglutarate + H+ + dTDP-4-acetamido-4,6-dideoxy-D-glucose ⇌ Acetyl-CoA + L-Glutamate + dTDP-4-oxo-6-deoxy-D-glucose  (cytosol)

9. Acetyl-CoA:chloramphenicol O3-acetyltransferase (rxn02199), EC 2.3.1.28
   Acetyl-CoA + Chloramphenicol → CoA + Chloramphenicol 3-acetate  (cytosol)

10. Acetyl-CoA:N-hydroxyarylamine O-acetyltransferase (rxn02825), EC 2.3.1.118
   Acetyl-CoA + N-Hydroxyarylamine → CoA + N-Acetoxyarylamine  (cytosol)

11. Acetyl-CoA:carbon-dioxide ligase (ADP-forming) (rxn06673), EC 6.4.1.2
   Acetyl-CoA + Carboxybiotin-carboxyl-carrier protein → Malonyl-CoA + Holo-[carboxylase]  (cytosol)

12. Biomass_Bacteria
   54.613 H2O + 59.98 ATP + 0.001787 NAD + 4.5e-05 NADH + 0.000335 NADPH + 0.000112 NADP + 0.000168 CoA + 0.01128 NH3 + 0.000223 FAD + 0.000223 Pyridoxal phosphate + 0.000223 S-Adenosyl-L-methionine + 0.000279 Acetyl-CoA + 0.2557 L-Glutamate + 0.000223 Heme + 0.003008 Mn2+ + 0.5953 Glycine + 0.003008 Zn2+ + 0.4991 L-Alanine + 0.2091 GTP + 0.3334 L-Lysine + 0.2342 L-Aspartate + 0.000223 GSH + 0.00376 Sulfate + 0.2874 L-Arginine + 0.1298 CTP + 0.2557 L-Glutamine + 0.2097 L-Serine + 0.000223 TPP + 0.003008 Cu2+ + 0.1493 L-Methionine + 0.1401 UTP + 0.004512 Ca2+ + 0.05523 L-Tryptophan + 0.18 L-Phenylalanine + 0.134 L-Tyrosine + 3.1e-05 Malonyl-CoA + 9.8e-05 Succinyl-CoA + 0.08899 L-Cysteine + 0.000223 Tetrahydrofolate + 0.004512 Cl- + 0.4378 L-Leucine + 0.02481 dATP + 0.03327 Putrescine + 0.0921 L-Histidine + 0.000223 5-10-Methylenetetrahydrofolate + 0.2148 L-Proline + 0.2342 L-Asparagine + 0.003008 Co2+ + 0.4119 L-Valine + 0.2465 L-Threonine + 0.000223 10-Formyltetrahydrofolate + 0.000223 Chorismate + 0.000223 Riboflavin + 0.02561 dGTP + 0.007519 Mg + 0.006744 Spermidine + 0.2823 L-Isoleucine + 0.000223 5-Methyltetrahydrofolate + 0.02561 dCTP + 0.02481 TTP + 0.000223 Siroheme + 5.5e-05 Bactoprenyl diphosphate + 0.006767 Fe2+ + 0.006767 fe3 + 0.001345 two linked disacharide tripeptide murein units (uncrosslinked, middle of chain) + 0.000605 two disacharide linked murein units, tripeptide crosslinked tetrapeptide (A2pm->D-ala) (middle of chain) + 0.005381 two linked disacharide tetrapeptide murein units (uncrosslinked, middle of chain) + 0.005448 two disacharide linked murein units, tetrapeptide corsslinked tetrapeptide (A2pm->D-ala) (middle of chain) + 0.000673 three disacharide linked murein units (tetrapeptide crosslinked tetrapeptide (A2pm->D-ala) & tetrapeptide corsslinked tetrapeptide (A2pm->D-ala)) (middle of chain) → 59.81 ADP + 58.8062 Phosphate + 0.7498 PPi + 59.81 H+ + Biomass  (cytosol)

13. acetyl-CoA:anthranilate acetyltransferase (rxn08034), EC 2.3.1.118
   Acetyl-CoA + Anthranilate → CoA + N-Acetylanthranilate  (cytosol)

14. D-glucose O-acetyltransferase (rxn08607), EC 2.3.1.79
   Acetyl-CoA + D-Glucose → CoA + 6-Acetyl-D-glucose  (cytosol)

15. Spermidine acetyltransferase (N8) (rxn09265), EC 2.3.1.57
   Acetyl-CoA + Spermidine → CoA + H+ + N8-Acetylspermidine  (cytosol)

16. Spermidine acetyltransferase (spermine) (rxn09949), EC 2.3.1.57
   2 Acetyl-CoA + Spermine → 2 CoA + 2 H+ + N1,N12-Diacetylspermine  (cytosol)

17. Acetyl-CoA:N-hydroxyarylamine O-acetyltransferase (rxn11588), EC 2.3.1.118
   Acetyl-CoA + N-Hydroxyarylamine → CoA + N-(Acetyloxy)benzenamine  (cytosol)

18. acetyl-CoA:phosphinothricin N-acetyltransferase (rxn14279), EC 2.3.1.183
   Acetyl-CoA + Phosphinothricin ⇌ CoA + N-Acetylphinothricin  (cytosol)

19. 10-Formyltetrahydrofolate:L-glutamate ligase (ADP-forming) (rxn01210), EC 6.3.2.12, 6.3.2.17
   ATP + L-Glutamate + 10-Formyltetrahydrofolate → ADP + Phosphate + H+ + 10-Formyl-THF-L-glutamate  (cytosol)

20. 10-Formyltetrahydrofolyl L-glutamate:L-glutamate gamma-ligase (rxn06882), EC 6.3.2.17
   ATP + L-Glutamate + 10-Formyl-THF-L-glutamate → ADP + Phosphate + H+ + 10-Formyl-THF-polyglutamate  (cytosol)

21. 4-Hydroxy-L-glutamate:2-oxoglutarate aminotransferase (rxn02339), EC 2.6.1.23, 2.6.1.1
   2-Oxoglutarate + 4-Hydroxy-L-glutamate ⇌ L-Glutamate + 4-Hydroxy-2-oxoglutarate  (cytosol)

22. L-Glutamate:ferredoxin oxidoreductase (transaminating) (rxn05760), EC 1.4.7.1
   2 L-Glutamate + Oxidizedferredoxin ⇌ 2-Oxoglutarate + L-Glutamine + 2 H+ + Reducedferredoxin  (cytosol)

23. Oxalosuccinate:NADP+ oxidoreductase (decarboxylating) (rxn05794), EC 1.1.1.42
   NADPH + CO2 + 2-Oxoglutarate → NADP + 2 H+ + Oxalosuccinate  (cytosol)

24. 2-oxoglutarate synthase (rev) (rxn05939), EC 1.2.7.3
   CO2 + H+ + Succinyl-CoA + Reducedferredoxin ⇌ CoA + 2-Oxoglutarate + Oxidizedferredoxin  (cytosol)

25. rxn11732, EC 1.1.1.95
   NADH + 2-Oxoglutarate + H+ → NAD + 2-Hydroxyglutarate  (cytosol)

26. Reduced ferredoxin:H+ oxidoreductase (rxn05759), EC 1.12.7.2
   2 Oxidizedferredoxin + H2 → 2 H+ + 2 Reducedferredoxin  (cytosol)

27. Ferredoxin:NADP+ oxidoreductase (rxn05937), EC 1.18.1.2
   NADP + H+ + Reducedferredoxin ⇌ NADPH + Oxidizedferredoxin  (cytosol)

28. rxn05938, EC 1.2.7.1
   CoA + Pyruvate + Oxidizedferredoxin → CO2 + Acetyl-CoA + H+ + Reducedferredoxin  (cytosol)

29. 2-oxobutanoate:ferredoxin 2-oxidoreductase (CoA-propionylating) (rxn05940), EC 1.2.7.1, 1.2.7.2
   CoA + 2-Oxobutyrate + Oxidizedferredoxin ⇌ CO2 + H+ + Propionyl-CoA + Reducedferredoxin  (cytosol)

30. 3-(indol-3-yl)pyruvate:ferredoxin oxidoreductase (rxn07193), EC 1.2.7.8
   CO2 + H+ + S-2-(Indol-3-yl)acetyl-CoA + Reducedferredoxin → CoA + Indolepyruvate + Oxidizedferredoxin  (cytosol)

31. rxn04286
   dTDP-4-oxo-6-deoxy-D-glucose ⇌ dTDP-3-oxo-6-deoxy-D-glucose  (cytosol)

32. Glycodeoxycholate amidohydrolase (rxn03094), EC 3.5.1.24
   H2O + Glycodeoxycholate ⇌ Glycine + Deoxycholate  (cytosol)

33. glycine-cleavage complex (lipoamide), mitochondrial (rxn09499), EC 1.4.4.2
   Glycine + H+ + Lipoamide ⇌ CO2 + S-aminomethyldihydrolipoamide  (cytosol)

34. glycine-cleavage system (lipoamide) irreversible, mitochondrial (rxn09498), EC 2.1.2.10
   Tetrahydrofolate + S-aminomethyldihydrolipoamide ⇌ NH3 + 5-10-Methylenetetrahydrofolate + Dihydrolipoamide  (cytosol)

35. 5-Methyltetrahyfrofolate:(acceptor) oxidoreductase (rxn00909), EC 1.5.1.20, 1.7.99.5
   5-10-Methylenetetrahydrofolate + FADH2 ⇌ FAD + 5-Methyltetrahydrofolate  (cytosol)

36. TMDSf (rxn11007), EC 2.1.1.45
   5-10-Methylenetetrahydrofolate + dUMP + FMNH2 ⇌ FMN + Tetrahydrofolate + dTMP  (cytosol)

37. PDH2 (rxn10951), EC 1.2.7.1
   CoA + Pyruvate + FMN + H+ → CO2 + Acetyl-CoA + FMNH2  (cytosol)

38. 5,6,7,8-Tetrahydrofolate:NAD+ oxidoreductase (rxn00685), EC 1.5.1.3
   NAD + Tetrahydrofolate → NADH + 3 H+ + Folate  (cytosol)

39. 5,6,7,8-Tetrahydrofolate:NADP+ oxidoreductase (rxn00687), EC 1.5.1.3
   NADP + Tetrahydrofolate → NADPH + 3 H+ + Folate  (cytosol)

40. Dihydrolipoamide:NAD+ oxidoreductase (rxn01241), EC 1.8.1.4
   NAD + Dihydrolipoamide ⇌ NADH + H+ + Lipoamide  (cytosol)

41. thiazole phosphate synthesis (xylulose 5-phosphate), yeast-specific (rxn09631)
   Glycine + H+ + L-Cysteine + D-Xylulose5-phosphate + O-Acetyl-L-homoserine → 3 H2O + CO2 + NH3 + Pyruvate + Acetate + GABA + 4-Methyl-5--2-phosphoethyl-thiazole  (cytosol)

42. Cystathionine L-homocysteine-lyase (deaminating) (rxn00950), EC 4.4.1.8
   H2O + Cystathionine ⇌ NH3 + Pyruvate + Homocysteine  (cytosol)

43. 2-Acetolactate pyruvate-lyase (carboxylating) (rxn02185), EC 2.2.1.6
   TPP + ALCTT ⇌ Pyruvate + 2-Hydroxyethyl-ThPP  (cytosol)

44. Phosphoenolpyruvate:protein-L-histidine N-pros-phosphotransferase (rxn06200), EC 2.7.3.9
   Pyruvate + H+ + Protein N-pros-phosphohistidine → Phosphoenolpyruvate + Protein histidine  (cytosol)

45. CTP:pyruvate O2-phosphotransferase (rxn00411), EC 2.7.1.40
   Phosphoenolpyruvate + CDP → Pyruvate + CTP  (cytosol)

46. rxn90004, EC 2.7.1.40
   Pyruvate + dCTP ⇌ Phosphoenolpyruvate + dCDP  (cytosol)

47. UTP:pyruvate O2-phosphotransferase (rxn00460), EC 2.7.1.40
   UDP + Phosphoenolpyruvate → Pyruvate + UTP  (cytosol)

48. rxn90005, EC 2.7.1.40
   Pyruvate + TTP ⇌ Phosphoenolpyruvate + dTDP  (cytosol)

49. ITP:pyruvate O2-phosphotransferase (rxn00517), EC 2.7.1.40
   Phosphoenolpyruvate + IDP → Pyruvate + ITP  (cytosol)

50. ITP:D-fructose-6-phosphate 1-phosphotransferase (rxn00557), EC 2.7.1.11
   ITP + D-fructose-6-phosphate → IDP + D-fructose-1,6-bisphosphate  (cytosol)

51. adentylate kinase (ITP) (rxn08067), EC 2.7.4.3
   AMP + ITP ⇌ ADP + IDP  (cytosol)

52. ITP:Sedoheptulose 7-phosphate 1-phosphotransferase (rxn01348), EC 2.7.1.11
   ITP + Sedoheptulose7-phosphate → IDP + Sedoheptulose 1,7-bisphosphate  (cytosol)

53. UTP:D-fructose-6-phosphate 1-phosphotransferase (rxn00556), EC 2.7.1.11
   UTP + D-fructose-6-phosphate → UDP + D-fructose-1,6-bisphosphate  (cytosol)

54. UTP:Sedoheptulose 7-phosphate 1-phosphotransferase (rxn01347), EC 2.7.1.11
   UTP + Sedoheptulose7-phosphate → UDP + Sedoheptulose 1,7-bisphosphate  (cytosol)

55. UDP-N-acetylglucosamine diphosphorylase (rxn09486), EC 2.7.7.23
   UTP + N-Acetyl-D-glucosamine1-phosphate ⇌ PPi + UDP-N-acetyl-D-galactosamine  (cytosol)

56. UDP-N-acetyl-D-galactosamine pyrophosphohydrolase (periplasm) (rxn09340), EC 3.6.1.45
   H2O + UDP-N-acetyl-D-galactosamine → UMP + N-Acetyl-D-galactosamine 1-phosphate  (cytosol)

57. UDPMurAc(oyl-L-Ala-D-gamma-Glu-L-Lys-D-Ala-D-Ala):undecaprenyl- (rxn03902), EC 2.7.8.13
   Undecaprenylphosphate + UDP-N-acetylmuramoyl-L-alanyl-D-glutamyl-L-lysyl-D-alanyl-D-alanine ⇌ UMP + N-acetylmuramoyl-L-alanyl-D-glutamyl-L-lysyl-D-alanyl-D-alanine-diphosphoundecaprenol  (cytosol)

58. UDP-N-acetylglucosamine-N-acetylmuramyl-(pentapeptide)pyrophosphoryl-undecaprenol N-acetylglucosamine transferase (rxn03405), EC 2.4.1.227
   UDP-N-acetylglucosamine + N-acetylmuramoyl-L-alanyl-D-glutamyl-L-lysyl-D-alanyl-D-alanine-diphosphoundecaprenol ⇌ UDP + Undecaprenyl-diphospho-N-acetylmuramoyl-(N-acetylglucosamine)-L-alanyl-D-glutamyl-L-lysyl-D-alanyl-D-alanine  (cytosol)

59. Undecaprenyl-diphospho-N-acetylmuramoyl-(N-acetylglucosamine)- (rxn03406), EC 6.3.1.2
   ATP + NH3 + Undecaprenyl-diphospho-N-acetylmuramoyl-(N-acetylglucosamine)-L-alanyl-D-glutamyl-L-lysyl-D-alanyl-D-alanine → ADP + Phosphate + H+ + Undecaprenyl-diphospho-N-acetylmuramoyl-(N-acetylglucosamine)-L-alanyl-D-glutaminyl-L-lysyl-D-alanyl-D-alanine  (cytosol)

60. N-acetyl-D-galactosamine 1-phosphatase (periplasm) (rxn08035), EC 3.1.3.10
   H2O + N-Acetyl-D-galactosamine 1-phosphate → Phosphate + H+ + N-Acetyl-D-chondrosamine  (cytosol)

61. CTP:D-fructose-6-phosphate 1-phosphotransferase (rxn00554), EC 2.7.1.11
   CTP + D-fructose-6-phosphate → CDP + D-fructose-1,6-bisphosphate  (cytosol)

62. CTP:Sedoheptulose 7-phosphate 1-phosphotransferase (rxn01346), EC 2.7.1.11
   CTP + Sedoheptulose7-phosphate → CDP + Sedoheptulose 1,7-bisphosphate  (cytosol)

63. CTP:N-acylneuraminate cytidylyltransferase (rxn01892), EC 2.7.7.43
   CTP + N-Acylneuraminate → PPi + CMP-N-acylneuraminate  (cytosol)

64. CDP-diacylglycerol synthetase (n-C12:0) (rxn08306), EC 2.7.7.41
   CTP + 1,2-didodecanoyl-sn-glycerol 3-phosphate ⇌ PPi + CDP-1,2-didodecanoylglycerol  (cytosol)

65. Phosphatidylglycerol synthase (n-C12:0) (rxn09108), EC 2.7.8.5
   Glycerol-3-phosphate + CDP-1,2-didodecanoylglycerol ⇌ CMP + Phosphatidylglycerophosphate didodecanoyl  (cytosol)

66. phosphatidylglycerol phosphate phosphatase (n-C14:0) (rxn09101), EC 3.1.3.27
   H2O + Phosphatidylglycerophosphate didodecanoyl → Phosphate + H+ + Phosphatidylglycerol didodecanoyl  (cytosol)

67. Phosphatidylserine syntase (n-C12:0) (rxn09205), EC 2.7.8.8
   L-Serine + CDP-1,2-didodecanoylglycerol → CMP + H+ + phosphatidylserine didodecanoyl  (cytosol)

68. Phosphatidylserine decarboxylase (n-C12:0) (rxn09197), EC 4.1.1.65
   2 H+ + phosphatidylserine didodecanoyl ⇌ CO2 + phosphatidylethanolamine didodecanoyl  (cytosol)

69. CDP-diacylglycerol synthetase (n-C14:0) (rxn08307), EC 2.7.7.41
   CTP + 1,2-ditetradecanoyl-sn-glycerol 3-phosphate ⇌ PPi + CDP-1,2-ditetradecanoylglycerol  (cytosol)

70. Phosphatidylglycerol synthase (n-C14:0) (rxn09109), EC 2.7.8.5
   Glycerol-3-phosphate + CDP-1,2-ditetradecanoylglycerol ⇌ CMP + Phosphatidylglycerophosphate ditetradecanoyl  (cytosol)

71. phosphatidylglycerol phosphate phosphatase (n-C14:0) (rxn09102), EC 3.1.3.27
   H2O + Phosphatidylglycerophosphate ditetradecanoyl → Phosphate + H+ + Phosphatidylglycerol ditetradecanoyl  (cytosol)

72. Phosphatidylserine syntase (n-C14:0) (rxn09206), EC 2.7.8.8
   L-Serine + CDP-1,2-ditetradecanoylglycerol → CMP + H+ + phosphatidylserine ditetradecanoyl  (cytosol)

73. Phosphatidylserine decarboxylase (n-C14:0) (rxn09198), EC 4.1.1.65
   2 H+ + phosphatidylserine ditetradecanoyl ⇌ CO2 + phosphatidylethanolamine ditetradecanoyl  (cytosol)

74. CDP-diacylglycerol synthetase (n-C14:1) (rxn08308), EC 2.7.7.41
   CTP + 1,2-ditetradec-7-enoyl-sn-glycerol 3-phosphate ⇌ PPi + CDP-1,2-ditetradec-7-enoylglycerol  (cytosol)

75. Phosphatidylglycerol synthase (n-C14:1) (rxn09110), EC 2.7.8.5
   Glycerol-3-phosphate + CDP-1,2-ditetradec-7-enoylglycerol ⇌ CMP + Phosphatidylglycerophosphate ditetradec-7-enoyl  (cytosol)

76. phosphatidylglycerol phosphate phosphatase (n-C14:1) (rxn09103), EC 3.1.3.27
   H2O + Phosphatidylglycerophosphate ditetradec-7-enoyl → Phosphate + H+ + Phosphatidylglycerol ditetradec-7-enoyl  (cytosol)

77. Phosphatidylserine syntase (n-C14:1) (rxn09207), EC 2.7.8.8
   L-Serine + CDP-1,2-ditetradec-7-enoylglycerol → CMP + H+ + phosphatidylserine ditetradec-7-enoyl  (cytosol)

78. Phosphatidylserine decarboxylase (n-C14:1) (rxn09199), EC 4.1.1.65
   2 H+ + phosphatidylserine ditetradec-7-enoyl ⇌ CO2 + phosphatidylethanolamine ditetradec-7-enoyl  (cytosol)

79. CDP-diacylglycerol synthetase (n-C16:0) (rxn08309), EC 2.7.7.41
   CTP + 1,2-dihexadecanoyl-sn-glycerol 3-phosphate ⇌ PPi + CDP-1,2-dihexadecanoylglycerol  (cytosol)

80. Phosphatidylglycerol synthase (n-C16:0) (rxn09111), EC 2.7.8.5
   Glycerol-3-phosphate + CDP-1,2-dihexadecanoylglycerol → CMP + Phosphatidylglycerophosphate dihexadecanoyl  (cytosol)

81. phosphatidylglycerol phosphate phosphatase (n-C16:0) (rxn09104), EC 3.1.3.27
   H2O + Phosphatidylglycerophosphate dihexadecanoyl → Phosphate + H+ + Phosphatidylglycerol dihexadecanoyl  (cytosol)

82. Phosphatidylserine syntase (n-C16:0) (rxn09208), EC 2.7.8.8
   L-Serine + CDP-1,2-dihexadecanoylglycerol → CMP + H+ + phosphatidylserine dihexadecanoyl  (cytosol)

83. Phosphatidylserine decarboxylase (n-C16:0) (rxn09200), EC 4.1.1.65
   2 H+ + phosphatidylserine dihexadecanoyl ⇌ CO2 + phosphatidylethanolamine dihexadecanoyl  (cytosol)

84. CDP-diacylglycerol synthetase (n-C16:1) (rxn08310), EC 2.7.7.41
   CTP + 1,2-dihexadec-9-enoyl-sn-glycerol 3-phosphate ⇌ PPi + CDP-1,2-dihexadec-9-enoylglycerol  (cytosol)

85. Phosphatidylglycerol synthase (n-C16:1) (rxn09112), EC 2.7.8.5
   Glycerol-3-phosphate + CDP-1,2-dihexadec-9-enoylglycerol ⇌ CMP + Phosphatidylglycerophosphate dihexadec-9-enoyl  (cytosol)

86. phosphatidylglycerol phosphate phosphatase (n-C16:1) (rxn09105), EC 3.1.3.27
   H2O + Phosphatidylglycerophosphate dihexadec-9-enoyl → Phosphate + H+ + Phosphatidylglycerol dihexadec-9-enoyl  (cytosol)

87. cyclopropane fatty acid synthase (Phosphatidylglycerol, n-C16:0) (rxn08207), EC 2.1.1.79
   2 S-Adenosyl-L-methionine + Phosphatidylglycerol dihexadec-9-enoyl → 2 S-Adenosyl-homocysteine + 2 H+ + cyclopropane phosphatidylglycerol dihexadec-9,10-cyclo-anoyl  (cytosol)

88. S-Adenosyl-L-methionine:uroporphyrin-III C-methyltransferase (rxn02776), EC 2.1.1.107
   2 S-Adenosyl-L-methionine + 2 H+ + Uroporphyrin III ⇌ 2 S-Adenosyl-homocysteine + Sirohydrochlorin  (cytosol)

89. uroporphyrinogen methyltransferase (rxn09557), EC 2.1.1.107
   2 S-Adenosyl-L-methionine + UroporphyrinogenIII ⇌ 2 S-Adenosyl-homocysteine + 4 H+ + Sirohydrochlorin  (cytosol)

90. sirohydrochlorin ferrochelatase (rxn12221)
   Fe2+ + Sirohydrochlorin ⇌ 2 H+ + Siroheme  (cytosol)

91. Phosphatidylserine syntase (n-C16:1) (rxn09209), EC 2.7.8.8
   L-Serine + CDP-1,2-dihexadec-9-enoylglycerol → CMP + H+ + phosphatidylserine dihexadec-9-enoyl  (cytosol)

92. Phosphatidylserine decarboxylase (n-C16:1) (rxn09201), EC 4.1.1.65
   2 H+ + phosphatidylserine dihexadec-9-enoyl ⇌ CO2 + phosphatidylethanolamine dihexadec-9enoyl  (cytosol)

93. cyclopropane fatty acid synthase (Phosphatidylethanolamine, n-C16:0) (rxn08206), EC 2.1.1.79
   2 S-Adenosyl-L-methionine + phosphatidylethanolamine dihexadec-9enoyl → 2 S-Adenosyl-homocysteine + 3 H+ + cyclopropane phosphatidylethanolamine dihexadec-9,10-cyclo-anoyl  (cytosol)

94. CDP-diacylglycerol synthetase (n-C18:0) (rxn08311), EC 2.7.7.41
   CTP + 1,2-dioctadecanoyl-sn-glycerol 3-phosphate ⇌ PPi + CDP-1,2-dioctadecanoylglycerol  (cytosol)

95. Phosphatidylglycerol synthase (n-C18:0) (rxn09113), EC 2.7.8.5
   Glycerol-3-phosphate + CDP-1,2-dioctadecanoylglycerol ⇌ CMP + Phosphatidylglycerophosphate dioctadecanoyl  (cytosol)

96. phosphatidylglycerol phosphate phosphatase (n-C18:0) (rxn09106), EC 3.1.3.27
   H2O + Phosphatidylglycerophosphate dioctadecanoyl → Phosphate + H+ + Phosphatidylglycerol dioctadecanoyl  (cytosol)

97. Phosphatidylserine syntase (n-C18:0) (rxn09210), EC 2.7.8.8
   L-Serine + CDP-1,2-dioctadecanoylglycerol → CMP + H+ + phosphatidylserine dioctadecanoyl  (cytosol)

98. Phosphatidylserine decarboxylase (n-C18:0) (rxn09202), EC 4.1.1.65
   2 H+ + phosphatidylserine dioctadecanoyl ⇌ CO2 + phosphatidylethanolamine dioctadecanoyl  (cytosol)

99. CDP-diacylglycerol synthetase (n-C18:1) (rxn08312), EC 2.7.7.41
   CTP + 1,2-dioctadec-11-enoyl-sn-glycerol 3-phosphate ⇌ PPi + CDP-1,2-dioctadec-11-enoylglycerol  (cytosol)

100. Phosphatidylglycerol synthase (n-C18:1) (rxn09114), EC 2.7.8.5
   Glycerol-3-phosphate + CDP-1,2-dioctadec-11-enoylglycerol ⇌ CMP + Phosphatidylglycerophosphate dioctadec-11-enoyl  (cytosol)

101. phosphatidylglycerol phosphate phosphatase (n-C18:1) (rxn09107), EC 3.1.3.27
   H2O + Phosphatidylglycerophosphate dioctadec-11-enoyl → Phosphate + H+ + Phosphatidylglycerol dioctadec-11-enoyl  (cytosol)

102. cyclopropane fatty acid synthase (Phosphatidylglycerol, n-C18:0) (rxn08209), EC 2.1.1.79
   2 S-Adenosyl-L-methionine + Phosphatidylglycerol dioctadec-11-enoyl → 2 S-Adenosyl-homocysteine + 2 H+ + cyclopropane phosphatidylglycerol dioctadec-11,12-cyclo-anoyl  (cytosol)

103. Phosphatidylserine syntase (n-C18:1) (rxn09211), EC 2.7.8.8
   L-Serine + CDP-1,2-dioctadec-11-enoylglycerol → CMP + H+ + phosphatidylserine dioctadec-11-enoyl  (cytosol)

104. Phosphatidylserine decarboxylase (n-C18:1) (rxn09203), EC 4.1.1.65
   2 H+ + phosphatidylserine dioctadec-11-enoyl ⇌ CO2 + phosphatidylethanolamine dioctadec-11-enoyl  (cytosol)

105. cyclopropane fatty acid synthase (Phosphatidylethanolamine, n-C18:0) (rxn08208), EC 2.1.1.79
   2 S-Adenosyl-L-methionine + phosphatidylethanolamine dioctadec-11-enoyl → 2 S-Adenosyl-homocysteine + 3 H+ + cyclopropane phosphatidylethanolamine dioctadec-11,12-cyclo-anoyl  (cytosol)

106. ribonucleoside-triphosphate reductase (CTP) (flavodoxin) (rxn09237)
   CTP + flavodoxin (reduced) ⇌ H2O + dCTP + flavodoxin (oxidized)  (cytosol)

107. flavodoxin reductase (NADPH) (rxn08519), EC 1.18.1.2
   NADPH + H+ + flavodoxin (oxidized) ⇌ NADP + flavodoxin (reduced)  (cytosol)

108. ribonucleoside-triphosphate reductase (ATP) (flavodoxin) (rxn09235)
   ATP + flavodoxin (reduced) ⇌ H2O + dATP + flavodoxin (oxidized)  (cytosol)

109. rxn90003, EC 2.7.2.3
   H+ + dATP + 3-Phosphoglycerate ⇌ dADP + 1,3-Bisphospho-D-glycerate  (cytosol)

110. rxn90002, EC 2.7.2.3
   H+ + 3-Phosphoglycerate + dGTP ⇌ 1,3-Bisphospho-D-glycerate + dGDP  (cytosol)

111. mevalonate kinase (ctp) (rxn09616), EC 2.7.1.36
   CTP + Mevalonic acid → CDP + 5-phosphomevalonate  (cytosol)

112. phosphopantothenate-cysteine ligase (rxn10003), EC 6.3.2.5
   CTP + L-Cysteine + 4-phosphopantothenate → Phosphate + H+ + CDP + (R)-4'-Phosphopantothenoyl-L-cysteine  (cytosol)

113. isoheptadecanoyl-phosphatidate cytidylyltransferase (rxn10220), EC 2.7.7.41
   CTP + 1,2-diisoheptadecanoyl-sn-glycerol 3-phosphate ⇌ PPi + CDP-1,2-diisoheptadecanoylglycerol  (cytosol)

114. isoheptadecanoyl-CDPdiacylglycerol-serine O-phosphatidyltransferase (rxn10226), EC 2.7.8.8
   L-Serine + CDP-1,2-diisoheptadecanoylglycerol → CMP + H+ + Diisoheptadecanoylphosphatidylserine  (cytosol)

115. isoheptadecanoyl-CDPdiacylglycerol:sn-glycerol-3-phosphate 3-phosphatidyltransferase (rxn10259), EC 2.7.8.5
   Glycerol-3-phosphate + CDP-1,2-diisoheptadecanoylglycerol → CMP + Diisoheptadecanoylphosphatidylglycerophosphate  (cytosol)

116. isoheptadecanoyl-Phosphatidylglycerophosphate phosphohydrolase (rxn10265), EC 3.1.3.27
   H2O + Diisoheptadecanoylphosphatidylglycerophosphate → Phosphate + H+ + Diisoheptadecanoylphosphatidylglycerol  (cytosol)

117. anteisoheptadecanoyl-phosphatidate cytidylyltransferase (rxn10221), EC 2.7.7.41
   CTP + 1,2-dianteisoheptadecanoyl-sn-glycerol 3-phosphate ⇌ PPi + CDP-1,2-dianteisoheptadecanoylglycerol  (cytosol)

118. anteisoheptadecanoyl-CDPdiacylglycerol-serine O-phosphatidyltransferase (rxn10227), EC 2.7.8.8
   L-Serine + CDP-1,2-dianteisoheptadecanoylglycerol → CMP + H+ + Dianteisoheptadecanoylphosphatidylserine  (cytosol)

119. anteisoheptadecanoyl-CDPdiacylglycerol:sn-glycerol-3-phosphate 3-phosphatidyltransferase (rxn10260), EC 2.7.8.5
   Glycerol-3-phosphate + CDP-1,2-dianteisoheptadecanoylglycerol → CMP + Dianteisoheptadecanoylphosphatidylglycerophosphate  (cytosol)

120. anteisoheptadecanoyl-Phosphatidylglycerophosphate phosphohydrolase (rxn10266), EC 3.1.3.27
   H2O + Dianteisoheptadecanoylphosphatidylglycerophosphate → Phosphate + H+ + Dianteisoheptadecanoylphosphatidylglycerol  (cytosol)

121. isotetradecanoyl-phosphatidate cytidylyltransferase (rxn10222), EC 2.7.7.41
   CTP + 1,2-diisotetradecanoyl-sn-glycerol 3-phosphate ⇌ PPi + CDP-1,2-diisotetradecanoylglycerol  (cytosol)

122. isotetradecanoyl-CDPdiacylglycerol-serine O-phosphatidyltransferase (rxn10228), EC 2.7.8.8
   L-Serine + CDP-1,2-diisotetradecanoylglycerol → CMP + H+ + Diisotetradecanoylphosphatidylserine  (cytosol)

123. isotetradecanoyl-CDPdiacylglycerol:sn-glycerol-3-phosphate 3-phosphatidyltransferase (rxn10261), EC 2.7.8.5
   Glycerol-3-phosphate + CDP-1,2-diisotetradecanoylglycerol → CMP + Diisotetradecanoylphosphatidylglycerophosphate  (cytosol)

124. isotetradecanoyl-Phosphatidylglycerophosphate phosphohydrolase (rxn10267), EC 3.1.3.27
   H2O + Diisotetradecanoylphosphatidylglycerophosphate → Phosphate + H+ + Diisotetradecanoylphosphatidylglycerol  (cytosol)

125. isopentadecanoyl-phosphatidate cytidylyltransferase (rxn10223), EC 2.7.7.41
   CTP + 1,2-diisopentadecanoyl-sn-glycerol 3-phosphate ⇌ PPi + CDP-1,2-diisopentadecanoylglycerol  (cytosol)

126. isopentadecanoyl-CDPdiacylglycerol-serine O-phosphatidyltransferase (rxn10229), EC 2.7.8.8
   L-Serine + CDP-1,2-diisopentadecanoylglycerol → CMP + H+ + Diisopentadecanoylphosphatidylserine  (cytosol)

127. isopentadecanoyl-CDPdiacylglycerol:sn-glycerol-3-phosphate 3-phosphatidyltransferase (rxn10262), EC 2.7.8.5
   Glycerol-3-phosphate + CDP-1,2-diisopentadecanoylglycerol → CMP + Diisopentadecanoylphosphatidylglycerophosphate  (cytosol)

128. isopentadecanoyl-Phosphatidylglycerophosphate phosphohydrolase (rxn10268), EC 3.1.3.27
   H2O + Diisopentadecanoylphosphatidylglycerophosphate → Phosphate + H+ + Diisopentadecanoylphosphatidylglycerol  (cytosol)

129. anteisopentadecanoyl-phosphatidate cytidylyltransferase (rxn10224), EC 2.7.7.41
   CTP + 1,2-dianteisopentadecanoyl-sn-glycerol 3-phosphate ⇌ PPi + CDP-1,2-dianteisopentadecanoylglycerol  (cytosol)

130. anteisopentadecanoyl-CDPdiacylglycerol-serine O-phosphatidyltransferase (rxn10230), EC 2.7.8.8
   L-Serine + CDP-1,2-dianteisopentadecanoylglycerol → CMP + H+ + Dianteisopentadecanoylphosphatidylserine  (cytosol)

131. anteisopentadecanoyl-CDPdiacylglycerol:sn-glycerol-3-phosphate 3-phosphatidyltransferase (rxn10263), EC 2.7.8.5
   Glycerol-3-phosphate + CDP-1,2-dianteisopentadecanoylglycerol → CMP + Dianteisopentadecanoylphosphatidylglycerophosphate  (cytosol)

132. anteisopentadecanoyl-Phosphatidylglycerophosphate phosphohydrolase (rxn10269), EC 3.1.3.27
   H2O + Dianteisopentadecanoylphosphatidylglycerophosphate → Phosphate + H+ + Dianteisopentadecanoylphosphatidylglycerol  (cytosol)

133. isohexadecanoyl-phosphatidate cytidylyltransferase (rxn10225), EC 2.7.7.41
   CTP + 1,2-diisohexadecanoyl-sn-glycerol 3-phosphate ⇌ PPi + CDP-1,2-diisohexadecanoylglycerol  (cytosol)

134. isohexadecanoyl-CDPdiacylglycerol-serine O-phosphatidyltransferase (rxn10231), EC 2.7.8.8
   L-Serine + CDP-1,2-diisohexadecanoylglycerol → CMP + H+ + Diisohexadecanoylphosphatidylserine  (cytosol)

135. isohexadecanoyl-CDPdiacylglycerol:sn-glycerol-3-phosphate 3-phosphatidyltransferase (rxn10264), EC 2.7.8.5
   Glycerol-3-phosphate + CDP-1,2-diisohexadecanoylglycerol → CMP + Diisohexadecanoylphosphatidylglycerophosphate  (cytosol)

136. isohexadecanoyl-Phosphatidylglycerophosphate phosphohydrolase (rxn10270), EC 3.1.3.27
   H2O + Diisohexadecanoylphosphatidylglycerophosphate → Phosphate + H+ + Diisohexadecanoylphosphatidylglycerol  (cytosol)

137. (S)-2-Aceto-2-hydroxybutanoate pyruvate-lyase (carboxylating) (rxn03194), EC 2.2.1.6
   2-Oxobutyrate + 2-Hydroxyethyl-ThPP → TPP + 2-Aceto-2-hydroxybutanoate  (cytosol)

138. D-xylulose-5-phosphate:thiamin diphosphate (rxn04676), EC 2.2.1.1, 2.2.1.3
   TPP + D-Xylulose5-phosphate ⇌ Glyceraldehyde3-phosphate + 2-(1,2-Dihydroxyethyl)-TPP  (cytosol)

139. D-Sedoheptulose-7-phosphate:thiamin diphosphate (rxn04678), EC 2.2.1.1
   TPP + Sedoheptulose7-phosphate ⇌ ribose-5-phosphate + 2-(1,2-Dihydroxyethyl)-TPP  (cytosol)

140. thiamin diphosphatase, extracellular (rxn09632), EC 3.1.3.2
   2 H2O + TPP → 2 Phosphate + 2 H+ + Thiamin  (cytosol)

141. Taurodeoxycholate amidohydrolase (rxn03095), EC 3.5.1.24
   H2O + Taurodeoxycholate ⇌ Taurine + Deoxycholate  (cytosol)

142. D-Mannitol-1-phosphate:NAD+ 5-oxidoreductase (rxn00546), EC 1.1.1.17
   NAD + D-mannitol-1-phosphate ⇌ NADH + H+ + D-fructose-6-phosphate  (cytosol)